DTDP-L-rhamnose biosynthesis in Candidatus Pantoea deserta

Class: Carbohydrate biosynthesis. Proteins placed by automatic annotation (unreviewed entries).

Member: dTDP-4-dehydrorhamnose 3,5-epimerase (EC 5.1.3.13). Genes: rfbC (BBB56_11855, A0A3N4NV93)
  dTDP-4-dehydro-6-deoxy-alpha-D-glucose = dTDP-4-dehydro-beta-L-rhamnose [RHEA:16969]
Member: dTDP-4-dehydrorhamnose reductase (EC 1.1.1.133). Genes: BBB56_11865 (A0A3N4PKY0)
  dTDP-beta-L-rhamnose + NADP(+) = dTDP-4-dehydro-beta-L-rhamnose + NADPH + H(+) [RHEA:21796]
